MapMan bin: External stimuli response > light > red/far red light
Species: Beta vulgaris
Database: MapMan bin assignment (PLAZA 5.0)
Identifier: 26.1.1
Parent bin: External stimuli response > light
Child terms with annotated genes: External stimuli response > light > red/far red light > phytochrome photoreceptor (PHY) (3); External stimuli response > light > red/far red light > PHY-A translocation regulator (FHY1/FHL) (1); External stimuli response > light > red/far red light > substrate adaptor module of CUL4-DDB1 ubiquitin ligase complex (4); External stimuli response > light > red/far red light > substrate adaptor of  phytochrome signalling SCF ubiquitin ligase (EID1) (1); External stimuli response > light > red/far red light > substrate adaptor of phytochrome signalling SCF ubiquitin ligase (AFR) (1); External stimuli response > light > red/far red light > transcriptional regulator (FRS) (2); External stimuli response > light > red/far red light > transcriptional regulator (PIF) (2); External stimuli response > light > red/far red light > phytochrome-mediated agravitropism (1)

External stimuli response > light > red/far red light > phytochrome photoreceptor (PHY) (3):
EL10Ac9g22683, EL10Ac3g05509, EL10Ac6g15315

External stimuli response > light > red/far red light > PHY-A translocation regulator (FHY1/FHL) (1):
EL10As1g23088

External stimuli response > light > red/far red light > substrate adaptor module of CUL4-DDB1 ubiquitin ligase complex (4):
EL10Ac1g00310, EL10Ac8g20146, EL10Ac9g22825, EL10Ac5g12880

External stimuli response > light > red/far red light > substrate adaptor of  phytochrome signalling SCF ubiquitin ligase (EID1) (1):
EL10Ac7g17501

External stimuli response > light > red/far red light > substrate adaptor of phytochrome signalling SCF ubiquitin ligase (AFR) (1):
EL10Ac8g20542

External stimuli response > light > red/far red light > transcriptional regulator (FRS) (2):
EL10Ac4g07854, EL10Ac6g15346

External stimuli response > light > red/far red light > transcriptional regulator (PIF) (2):
EL10Ac4g09570, EL10Ac7g17818

External stimuli response > light > red/far red light > phytochrome-mediated agravitropism (1):
EL10Ac7g16105
